# Lipid metabolism > fatty acid biosynthesis > acetyl-CoA generation > plastidial acetyl-CoA synthetase

Organism: Davidia involucrata
Source: MapMan bin assignment (PLAZA 5.0)

Genes assigned to this bin (1):
- Dinv33256

Identifier: 5.1.2.3
Parent bin: Lipid metabolism > fatty acid biosynthesis > acetyl-CoA generation
